A KEGG organism pathway
Organism: Pseudomonas sichuanensis (Prokaryotes > Bacteria > other Gammaproteobacteria > Pseudomonas)
Derived from the reference map by orthology, which does not show that the pathway is active here.

[Reaction sequence 1 (genes listed for only part of it)]
(1) D-Glucose 1-phosphate => ADP-glucose. Reaction R00948. No gene is listed for this step.
(2) ADP-glucose => Amylose. ADP-glucose + Amylose <=> ADP + Amylose (R02421, EC 2.4.1.21). Catalysed by starch synthase: glgA (LOY51_10240).
(3) Amylose <=> Starch (R02110, EC 2.4.1.18). Catalysed by 1,4-alpha-glucan branching enzyme: glgB (LOY51_10195).
(4) Starch => Maltodextrin. Starch + n H2O <=> (n+1) Maltodextrin (R11261, EC 3.2.1.68). Catalysed by isoamylase: glgX (LOY51_10215).
(5) Maltodextrin <=> 1-alpha-D-[(1->4)-alpha-D-Glucosyl](n-1)-alpha-D-glucopyranoside (R01824, EC 5.4.99.15). Catalysed by (1->4)-alpha-D-glucan 1-alpha-D-glucosylmutase: LOY51_10225.
(6) 1-alpha-D-[(1->4)-alpha-D-Glucosyl](n-1)-alpha-D-glucopyranoside => alpha,alpha-Trehalose. 1-alpha-D-[(1->4)-alpha-D-Glucosyl](n-1)-alpha-D-glucopyranoside + H2O <=> alpha,alpha-Trehalose + Maltodextrin (R11256, EC 3.2.1.141). Catalysed by maltooligosyltrehalose trehalohydrolase: treZ (LOY51_10235).

[Reaction sequence 2]
(1) Starch => D-Glucose 1-phosphate. Starch + Orthophosphate <=> Amylose + D-Glucose 1-phosphate (R02111, EC 2.4.1.1). Catalysed by glycogen phosphorylase: LOY51_25015; 4-alpha-glucanotransferase: malQ (LOY51_10230).
(2) D-Glucose 1-phosphate <=> D-Glucose 6-phosphate (R08639, EC 5.4.2.2). Catalysed by phosphoglucomutase: pgm (LOY51_14635).

[Further reactions]
  D-Glucose 1-phosphate => UDP-glucose. UTP + D-Glucose 1-phosphate <=> Diphosphate + UDP-glucose (R00289, EC 2.7.7.9). Catalysed by UTP--glucose-1-phosphate uridylyltransferase: galU (LOY51_17960).
  D-Glucose 1-phosphate => CDP-glucose. CTP + D-Glucose 1-phosphate <=> Diphosphate + CDP-glucose (R00956, EC 2.7.7.33). Catalysed by glucose-1-phosphate cytidylyltransferase: rfbF (LOY51_19430).
  D-Glucose => D-Glucose 6-phosphate. ATP + D-Glucose <=> ADP + D-Glucose 6-phosphate (R00299, EC 2.7.1.2). Catalysed by glucokinase: LOY51_21390.
  D-Glucose 6-phosphate <=> D-Fructose 6-phosphate (R00771, EC 5.3.1.9). Catalysed by glucose-6-phosphate isomerase: pgi (LOY51_03895).
  alpha-Maltose 1-phosphate => Amylose. alpha-Maltose 1-phosphate + Amylose(n) <=> Orthophosphate + Amylose(n+2) (R09994, EC 2.4.99.16). Catalysed by starch synthase (maltosyl-transferring): LOY51_10185.
  Cellobiose => D-Glucose. Cellobiose + H2O <=> 2 D-Glucose (R00306, EC 3.2.1.21). Catalysed by beta-glucosidase: bglX (LOY51_05370).
  Cellodextrin => Cellobiose + D-Glucose. Cellodextrin + (n-2) H2O <=> (n-2) D-Glucose + Cellobiose (R02887, EC 3.2.1.21). Catalysed by beta-glucosidase: bglX.
  Starch <=> Dextrin + Maltose (R02112, EC 3.2.1.1). Catalysed by maltose alpha-D-glucosyltransferase / alpha-amylase: treS (LOY51_10190).
  Maltose <=> alpha,alpha-Trehalose (R01557, EC 5.4.99.16). Catalysed by maltose alpha-D-glucosyltransferase / alpha-amylase: treS.
  Maltose => D-Glucose + Amylose. Amylose + n D-Glucose <=> n Maltose (R05196, EC 2.4.1.25). Catalysed by 4-alpha-glucanotransferase: malQ.
  Maltodextrin => Maltose. Maltodextrin + H2O <=> Maltose (R11262, EC 3.2.1.1). Catalysed by maltose alpha-D-glucosyltransferase / alpha-amylase: treS.
  beta-D-Glucoside => D-Glucose. beta-D-Glucoside + H2O <=> D-Glucose + ROH (R03527, EC 3.2.1.21). Catalysed by beta-glucosidase: bglX.

Name of this pathway: Starch and sucrose metabolism - Pseudomonas sichuanensis
KEGG pathway psih00500
Class: Metabolism > Carbohydrate metabolism
